Pentose and glucuronate interconversions - Mus caroli (Ryukyu mouse)
KEGG pathway mcal00040
Organism: Mus caroli (Ryukyu mouse) (Eukaryotes > Animals > Mammals > Rodents)
Genes are placed on KEGG's reference pathway by orthology. The organism may not use every step.
Class: Metabolism > Carbohydrate metabolism

## Glucuronate pathway (uronate pathway) (module M00014, complete in this genome)
1. UDP-glucose <=> UDP-glucuronate. UDP-glucose + H2O + 2 NAD+ <=> UDP-glucuronate + 2 NADH + 2 H+ (R00286, EC 1.1.1.22). Catalysed by UDPglucose 6-dehydrogenase: Ugdh (110294637).
2. UDP-glucuronate <=> beta-D-Glucuronoside. UDP-glucuronate + ROH <=> UDP + beta-D-Glucuronoside (R01383, EC 2.4.1.17). Catalysed by glucuronosyltransferase: 110283898, 110288078, 110288413, 110288611, 110288988, 110288989, 110288990, 110288991, 110293925, 110293926, 110294338, 110295246, 110295248, 110295249, 110308636.
3. beta-D-Glucuronoside => D-Glucuronate. H2O + beta-D-Glucuronoside <=> D-Glucuronate + Alcohol (R01478, EC 3.2.1.31). Catalysed by beta-glucuronidase: Gusb (110295266); klotho: Kl (110295337).
4. D-Glucuronate <=> L-Gulonate. L-Gulonate + NADP+ <=> D-Glucuronate + NADPH + H+ (R01481, EC 1.1.1.2). Catalysed by alcohol dehydrogenase (NADP+): Akr1a1 (110292309).
5. L-Gulonate <=> 3-Dehydro-L-gulonate. L-Gulonate + NAD+ <=> 3-Dehydro-L-gulonate + NADH + H+ (R02640, EC 1.1.1.45). Catalysed by L-gulonate 3-dehydrogenase: Cryl1 (110309524).
6. 3-Dehydro-L-gulonate <=> L-Xylulose. Reaction R01905. No gene is listed for this step.
7. L-Xylulose <=> Xylitol. Xylitol + NADP+ <=> L-Xylulose + NADPH + H+ (R01904, EC 1.1.1.10). Catalysed by L-xylulose reductase: Dcxr (110304398).
8. Xylitol <=> D-Xylulose. Xylitol + NAD+ <=> D-Xylulose + NADH + H+ (R01896, EC 1.1.1.14). Catalysed by L-iditol 2-dehydrogenase: Sord (110308053).
9. D-Xylulose <=> D-Xylulose 5-phosphate. ATP + D-Xylulose <=> ADP + D-Xylulose 5-phosphate (R01639, EC 2.7.1.17). Catalysed by xylulokinase: Xylb (110301125).

## Further reactions
D-Glucose 1-phosphate => UDP-glucose. UTP + D-Glucose 1-phosphate <=> Diphosphate + UDP-glucose (R00289, EC 2.7.7.9). Catalysed by UTP--glucose-1-phosphate uridylyltransferase: Ugp2 (110304755).
Xylitol <=> D-Xylose. Xylitol + NADP+ <=> D-Xylose + NADPH + H+ (R01431, EC 1.1.1.21). Catalysed by aldehyde reductase: Akr1b10 (110295915), 110295916, Akr1b1 (110296013).
D-Xylose => D-Xylonolactone. D-Xylose + NADP+ <=> D-Xylonolactone + NADPH + H+ (R01430, EC 1.1.1.179). Catalysed by dihydrodiol dehydrogenase / D-xylose 1-dehydrogenase (NADP): Dhdh (110298665).
D-Ribulose 5-phosphate <=> D-Xylulose 5-phosphate (R01529, EC 5.1.3.1). Catalysed by ribulose-phosphate 3-epimerase: Rpe (110308295).
D-Ribulose <=> D-Ribulose 5-phosphate. ATP + D-Ribulose <=> ADP + D-Ribulose 5-phosphate (R01526, EC 2.7.1.47). Catalysed by D-ribulokinase: Fggy (110292267).
L-Arabitol <=> L-Arabinose. L-Arabitol + NAD+ <=> L-Arabinose + NADH + H+ (R01758, EC 1.1.1.21). Catalysed by aldehyde reductase: Akr1b10, 110295916, Akr1b1.
L-Arabitol <=> L-Arabinose. L-Arabitol + NADP+ <=> L-Arabinose + NADPH + H+ (R01759, EC 1.1.1.21). Catalysed by aldehyde reductase: Akr1b10, 110295916, Akr1b1.
D-Ribitol 5-phosphate <=> CDP-ribitol. CTP + D-Ribitol 5-phosphate <=> Diphosphate + CDP-ribitol (R02921, EC 2.7.7.40). Catalysed by D-ribitol-5-phosphate cytidylyltransferase: Crppa (110306937).

## Compounds on the reference map, across all species
Pyruvate; 2-Oxoglutarate; UDP-glucose; D-Glucose 1-phosphate; Glycerone phosphate; Glycerol; UDP-glucuronate; D-Xylose; D-Glucuronate; D-Ribulose 5-phosphate; 2-Dehydro-3-deoxy-D-gluconate; D-Arabinose; D-Xylulose 5-phosphate; L-Arabinose; Glycolaldehyde; D-Ribulose; D-Xylulose; L-Xylulose; D-Galacturonate; Xylitol; 2,5-Dioxopentanoate; Pectate; Ribitol; D-Lyxose; D-Xylonate; L-Ribulose; D-Mannonate; L-Arabitol; D-Tagaturonate; 3-Dehydro-L-gulonate; Pectin; CDP-ribitol; L-Gulonate; D-Altronate; D-Fructuronate; D-Ribitol 5-phosphate; L-Ribulose 5-phosphate; L-Lyxose; D-Arabitol; D-Xylonolactone; Digalacturonate; L-Glyceraldehyde; D-Xylono-1,4-lactone; beta-D-Glucuronoside; L-Xylulose 5-phosphate; 2-Dehydro-3-deoxy-D-xylonate; 5-Dehydro-4-deoxy-D-glucuronate; (4S)-4,6-Dihydroxy-2,5-dioxohexanoate; (4R,5S)-4,5,6-Trihydroxy-2,3-dioxohexanoate; D-Glucuronate 1-phosphate; L-Xylonate; L-Lyxonate; 4-(4-Deoxy-alpha-D-gluc-4-enuronosyl)-D-galacturonate; L-Xylulose 1-phosphate; 3-Dehydro-L-gulonate 6-phosphate; L-Galactonate; 2-Dehydro-3-deoxy-L-galactonate; 3,6-Anhydro-alpha-L-galactopyranose; 3,6-Anhydro-L-galactonate; D-Ribulose 1-phosphate; 4-Deoxy-L-threo-hex-4-enopyranuronate

## Modules complete in this genome
Ascorbate biosynthesis, animals, glucose-1P => ascorbate (M00129)
Glucuronate pathway (uronate pathway) (M00014)

## Related pathways
Glycolysis / Gluconeogenesis; Citrate cycle (TCA cycle); Pentose phosphate pathway; Galactose metabolism; Ascorbate and aldarate metabolism; Amino sugar and nucleotide sugar metabolism; Glycerolipid metabolism; Inositol phosphate metabolism; Riboflavin metabolism
